A KEGG organism pathway
Organism: Klebsiella africana (Prokaryotes > Bacteria > Enterobacteria > Klebsiella)
Derived from the reference map by orthology, which does not show that the pathway is active here.

[Reactions]
Digalactosylceramide => Galactosylceramide. Digalactosylceramide + H2O <=> Galactosylceramide + D-Galactose (R04019, EC 3.2.1.22). Catalysed by alpha-galactosidase: LGL98_23150; alpha-galactosidase: LGL98_24650.
Lactosylceramide => Glucosylceramide. Lactosylceramide + H2O <=> Glucosylceramide + D-Galactose (R03355, EC 3.2.1.23). Catalysed by beta-galactosidase: LGL98_13160.
alpha-D-Galactosyl-(1->4)-beta-D-galactosyl-(1->4)-beta-D-glucosyl-(1<->1)-ceramide => Lactosylceramide. alpha-D-Galactosyl-(1->4)-beta-D-galactosyl-(1->4)-beta-D-glucosyl-(1<->1)-ceramide + H2O <=> D-Galactose + Lactosylceramide (R03618, EC 3.2.1.22). Catalysed by alpha-galactosidase: LGL98_23150; alpha-galactosidase: LGL98_24650.

This pathway is Sphingolipid metabolism - Klebsiella africana.
KEGG pathway kar00600
Class: Metabolism > Lipid metabolism
